MapMan bin: RNA processing > RNA modification > thiolation > CTU1-URM1 pathway
Species: Oryza alta
Database: MapMan bin assignment (PLAZA 5.0)
Identifier: 16.5.5.1
Parent bin: RNA processing > RNA modification > thiolation
Child terms with annotated genes: RNA processing > RNA modification > thiolation > CTU1-URM1 pathway > mercaptopyruvate sulfurtransferase (MST/RDH) (4); RNA processing > RNA modification > thiolation > CTU1-URM1 pathway > sulfur carrier protein (URM1) (2); RNA processing > RNA modification > thiolation > CTU1-URM1 pathway > adenylyltransferase (CNX5) (4); RNA processing > RNA modification > thiolation > CTU1-URM1 pathway > CTU1-CTU2 tRNA thiouridylase complex (5)

RNA processing > RNA modification > thiolation > CTU1-URM1 pathway > mercaptopyruvate sulfurtransferase (MST/RDH) (4):
- GWHGAZTO015816
- GWHGAZTO067648
- GWHGAZTO016706
- GWHGAZTO068447

RNA processing > RNA modification > thiolation > CTU1-URM1 pathway > sulfur carrier protein (URM1) (2):
GWHGAZTO043742, GWHGAZTO091257

RNA processing > RNA modification > thiolation > CTU1-URM1 pathway > adenylyltransferase (CNX5) (4):
- GWHGAZTO070381
- GWHGAZTO072924
- GWHGAZTO018767
- GWHGAZTO021319

RNA processing > RNA modification > thiolation > CTU1-URM1 pathway > CTU1-CTU2 tRNA thiouridylase complex (5):
- GWHGAZTO015648
- GWHGAZTO020937
- GWHGAZTO067511
- GWHGAZTO003667
- GWHGAZTO072548
